# Chloroalkane and chloroalkene degradation - Microbacterium resistens
KEGG pathway mrn00625
Organism: Microbacterium resistens (Prokaryotes > Bacteria > Actinomycetota > Microbacterium)
The steps and any description are KEGG's general ones. This genome's genes are matched to them by orthology.
Class: Metabolism > Xenobiotics biodegradation and metabolism

Reactions:
- Chloroacetaldehyde => Chloroacetic acid. Chloroacetaldehyde + NAD+ + H2O <=> Chloroacetic acid + NADH + H+ (R05286, EC 1.2.1.3). Catalysed by aldehyde dehydrogenase (NAD+): K8F61_02860.
- trans-3-Chloroallyl aldehyde => trans-3-Chloroacrylic acid. trans-3-Chloroallyl aldehyde + H2O <=> trans-3-Chloroacrylic acid + 2 H+ (R05237, EC 1.2.1.3). Catalysed by aldehyde dehydrogenase (NAD+): K8F61_02860.
- cis-3-Chloroallyl aldehyde => cis-3-Chloroacrylic acid. cis-3-Chloroallyl aldehyde + H2O <=> cis-3-Chloroacrylic acid + 2 H+ (R05238, EC 1.2.1.3). Catalysed by aldehyde dehydrogenase (NAD+): K8F61_02860.
